# Vesicle trafficking > Golgi-ER retrograde trafficking > Coat protein I (COPI) coatomer machinery > coat protein complex > cargo adaptor F-subcomplex > subunit gamma

Organism: Lolium perenne
Source: MapMan bin assignment (PLAZA 5.0)

Genes assigned to this bin (2):
- V3.Lp_chr2_0G10536
- V3.Lp_chr4_0G23906

Identifier: 22.2.1.1.4.2
Parent bin: Vesicle trafficking > Golgi-ER retrograde trafficking > Coat protein I (COPI) coatomer machinery > coat protein complex > cargo adaptor F-subcomplex
